Protein sumoylation in Raphidocelis subcapitata

Class: Protein modification. Proteins placed by automatic annotation (unreviewed entries).

Other members. Genes: Rsub_05062 (A0A2V0P4B2), Rsub_10724 (A0A2V0PCL6)
